Vitamin digestion and absorption - Megalopta genalis
KEGG pathway mgen04977
Organism: Megalopta genalis (Eukaryotes > Animals > Insects > Hymenoptera)
The steps and any description are KEGG's general ones. This genome's genes are matched to them by orthology.
Class: Organismal Systems > Digestive system

Interactions and regulation (reference wiring, genes placed by orthology)
  Key: -> activation, -| inhibition, => induced expression, =| repressed expression, --- binding, -+- dissociation, ..> indirect effect, -/- lost interaction, ... state change.
  Cubn --- 117222195 [AMN]
  Cyanocobalamin/Methylcobalamin/Cobamide coenzyme --- Cubn

Genes
  Cubn (117220513): cubilin [K14616]
  117222195: uncharacterized protein LOC117222195 [K18259]
  MRP (117220811): multidrug resistance-associated protein 1 isoform X1 [K05665; EC 7.6.2.3]
  117229010: thiamine transporter 2-like [K14610]
  117223106: riboflavin transporter 2-like [K14620]
  117223108: solute carrier family 52, riboflavin transporter, member 3-like [K14620]
  117223176: solute carrier family 23 member 1 [K14611]
  117227485: proton-coupled folate transporter-like isoform X1 [K14613]
  117218310: phospholipase A1 VesT1.02-like [K14073; EC 3.1.1.3]
  117221006: pancreatic lipase-related protein 2-like isoform X1 [K14073; EC 3.1.1.3]
  117227106: pancreatic triacylglycerol lipase-like [K14073; EC 3.1.1.3]
